Organism: Nostoc punctiforme PCC 73102. Proteins placed by automatic annotation (unreviewed entries).

Sub-pathway: 2-amino-4-hydroxy-6-hydroxymethyl-7,8-dihydropteridine diphosphate from 7,8-dihydroneopterin triphosphate
Step 3 of 4: dihydroneopterin aldolase (EC 4.1.2.25). Genes: Npun_F3971 (B2J6E7)
  7,8-dihydroneopterin = 6-hydroxymethyl-7,8-dihydropterin + glycolaldehyde [RHEA:10540]
Step 4 of 4: 2-amino-4-hydroxy-6-hydroxymethyldihydropteridine diphosphokinase (EC 2.7.6.3). Genes: Npun_F4648 (B2IXU6)
  6-hydroxymethyl-7,8-dihydropterin + ATP = (7,8-dihydropterin-6-yl)methyl diphosphate + AMP + H(+) [RHEA:11412]

Sub-pathway: 7,8-dihydrofolate from 2-amino-4-hydroxy-6-hydroxymethyl-7,8-dihydropteridine diphosphate and 4-aminobenzoate
Step 1 of 2: dihydropteroate synthase (EC 2.5.1.15). Genes: Npun_R4321 (B2JA19)
  (7,8-dihydropterin-6-yl)methyl diphosphate + 4-aminobenzoate = 7,8-dihydropteroate + diphosphate [RHEA:19949]

Pathway: tetrahydrofolate biosynthesis (cofactor biosynthesis) in Nostoc punctiforme PCC 73102.
